Pathway: TGF-beta signaling pathway - Odobenus rosmarus divergens (Pacific walrus)
KEGG pathway oro04350
Organism: Odobenus rosmarus divergens (Pacific walrus) (Eukaryotes > Animals > Mammals > Carnivora)
The steps and any description are KEGG's general ones. This genome's genes are matched to them by orthology.
Class: Environmental Information Processing > Signal transduction

Interactions and regulation (reference wiring, genes placed by orthology):
  Key: -> activation, -| inhibition, => induced expression, =| repressed expression, --- binding, -+- dissociation, ..> indirect effect, -/- lost interaction, ... state change.
  BMP2/BMP4/BMP6 -> BMPR1A/BMPR1B/ACVR1
  BMPR1A/BMPR1B/ACVR1 -> SMAD1/SMAD5/SMAD9 (phosphorylation)
  BMPR1A/BMPR1B/ACVR1 --- BMPR2/ACVR2A; the complex of HJV + NEO1
  INHBB -> BMPR1A/BMPR1B/ACVR1
  the complex of SMAD4 + SMAD1/SMAD5/SMAD9 => HAMP
  the complex of Fe3+ + 101380043 [TF]/101380342 [TF] -> TFRC
  TFRC -> the complex of TFR2 + HFE
  the complex of TFR2 + HFE --- HJV
  Fe3+ --- 101380043 [TF]/101380342 [TF]
  NEO1 --- HJV
  RGMA/RGMB --- BMPR1A/BMPR1B/ACVR1
  SMAD1/SMAD5/SMAD9 -> SMAD4
  HFE --- TFR2
  GREM1/GREM2 -| BMP2 group (BMP2, BMP4, BMP5, BMP6, BMP7, BMP8A, GDF5, GDF6, GDF7, AMH, 101366019 [BMP8])
  BMP2 group -> BMPR2/AMHR2
  NBL1 -| BMP2 group
  CHRD -| BMP2 group
  BMP2/BMP4 -> BMPR1A/BMPR1B/ACVR1
  NOG -| BMP2 group
  BAMBI -| BMPR1A/BMPR1B/ACVR1
  the complex of SMAD4 + SMAD1/SMAD5/SMAD9 => ID1 group (ID1, ID2, ID3, ID4)
  MAPK1/MAPK3 -| SMAD1/SMAD5/SMAD9; SMAD2/SMAD3
  SMAD2/SMAD3 -> SMAD4
  TMEM53 -| SMAD1/SMAD5/SMAD9
  LEMD3 -| SMAD1/SMAD5/SMAD9; SMAD2/SMAD3
  THBS1 -| LTBP1
  LTBP1 -| TGFB1/TGFB2/TGFB3
  TGFB1/TGFB2/TGFB3 -> TGFBR2
  TGFBR2 -> RHOA; PPP2R1B group (PPP2R1B, PPP2R1A, PPP2CB, PPP2CA)
  PPP2R1B group -> RPS6KB1/RPS6KB2 (dephosphorylation)
  RHOA -> ROCK1
  DCN -| TGFB1/TGFB2/TGFB3
  IFNG -> SMAD6/SMAD7 (indirect effect)
  SMAD6/SMAD7 -| SMAD2/SMAD3; SMAD1/SMAD5/SMAD9
  SMAD6/SMAD7 --- SMURF2/SMURF1
  SMURF2/SMURF1 -| the complex of TGFBR2 + TGFBR1
  TNF -> SMAD6/SMAD7 (indirect effect)
  BAMBI -| TGFBR1
  TGFBR1 -> SMAD2/SMAD3 (phosphorylation)
  ZFYVE16/ZFYVE9 -+- SMAD2/SMAD3
  the complex of SMAD4 + SMAD2/SMAD3 -> the complex of TFDP1 + E2F4/E2F5 + RBL1
  the complex of TFDP1 + E2F4/E2F5 + RBL1 =| MYC
  the complex of SKP1/101374307 [SKP1] + CUL1 + RBX1 -| SMAD2/SMAD3
  SKI --- the complex of NCOR1 + SKIL + HDAC2/HDAC1 + SIN3A
  the complex of SKI + NCOR1 + SKIL + HDAC2/HDAC1 + SIN3A -| SMAD4
  FMOD -| TGFB1/TGFB2/TGFB3
  EMP3 --- TGFBR2
  LRRC32/NRROS -> TGFB1/TGFB2/TGFB3 (binding/association)
  TGIF1/TGIF2 -| SMAD2/SMAD3
  FST -| INHBA group (INHBA, INHBB, INHBC, INHBE)
  INHBA group -> ACVR2A/ACVR2B
  INHBA group -| TGFB1/TGFB2/TGFB3; NODAL
  NODAL -> ACVR2A/ACVR2B
  LEFTY2 -| TGFB1/TGFB2/TGFB3; NODAL
  IGSF1 -| ACVR1/ACVR1B
  ACVR1/ACVR1B -> SMAD2/SMAD3 (phosphorylation)
  BAMBI -| ACVR1/ACVR1B
  ACVR1B/ACVR1C -> SMAD2/SMAD3 (phosphorylation)
  the complex of SMAD4 + SMAD2/SMAD3 => PITX2

Genes:
  101374307: S-phase kinase-associated protein 1 [K03094]
  SKP1 (101386391): S-phase kinase-associated protein 1 [K03094]
  TNF (101368209): tumor necrosis factor [K03156]
  CUL1 (101369645): cullin-1 [K03347]
  PPP2R1B (101362885): serine/threonine-protein phosphatase 2A 65 kDa regulatory subunit A beta isoform isoform X2 [K03456]
  PPP2R1A (101385466): serine/threonine-protein phosphatase 2A 65 kDa regulatory subunit A alpha isoform isoform X2 [K03456]
  RBX1 (101363104): E3 ubiquitin-protein ligase RBX1 isoform X1 [K03868; EC 2.3.2.32]
  MAPK1 (101372573): mitogen-activated protein kinase 1 isoform X1 [K04371; EC 2.7.11.24]
  MAPK3 (101382213): mitogen-activated protein kinase 3 isoform X1 [K04371; EC 2.7.11.24]
  MYC (101369253): myc proto-oncogene protein [K04377]
  PPP2CB (101367482): serine/threonine-protein phosphatase 2A catalytic subunit beta isoform [K04382; EC 3.1.3.16]
  PPP2CA (101376533): serine/threonine-protein phosphatase 2A catalytic subunit alpha isoform [K04382; EC 3.1.3.16]
  TGFBR2 (101364575): TGF-beta receptor type-2 [K04388; EC 2.7.11.30]
  EP300 (101362815): histone acetyltransferase p300 [K04498; EC 2.3.1.48]
  CREBBP (101386879): CREB-binding protein isoform X1 [K04498; EC 2.3.1.48]
  SMAD2 (101385419): mothers against decapentaplegic homolog 2 isoform X1 [K04500]
  SMAD4 (101374152): mothers against decapentaplegic homolog 4 [K04501]
  RHOA (101383468): transforming protein RhoA isoform X1 [K04513]
  ROCK1 (101386230): rho-associated protein kinase 1 isoform X2 [K04514; EC 2.7.11.39]
  NCOR1 (101372646): nuclear receptor co-repressor 1 [K04650]
  CHRD (101372795): chordin [K04657]
  NOG (101384251): noggin [K04658]
  DCN (101363601): decorin [K04660]
  FST (101378021): follistatin isoform X1 [K04661]
  BMP4 (101380696): bone morphogenetic protein 4 [K04662]
  BMP5 (101374889): bone morphogenetic protein 5 isoform X1 [K04663]
  GDF5 (101378789): growth/differentiation factor 5 [K04664]
  AMH (101366553): muellerian-inhibiting factor [K04665]
  NODAL (101369777): nodal homolog [K04666]
  INHBA (101379664): inhibin beta A chain [K04667]
  LEFTY2 (101369474): left-right determination factor [K04668]
  ACVR2A (101369734): activin receptor type-2A isoform X1 [K04670; EC 2.7.11.30]
  BMPR2 (101386632): bone morphogenetic protein receptor type-2 [K04671; EC 2.7.11.30]
  AMHR2 (101367268): anti-Muellerian hormone type-2 receptor isoform X1 [K04672; EC 2.7.11.30]
  BMPR1A (101386820): bone morphogenetic protein receptor type-1A [K04673; EC 2.7.11.30]
  TGFBR1 (101379465): TGF-beta receptor type-1 isoform X2 [K04674; EC 2.7.11.30]
  ACVR1 (101363476): activin receptor type-1 [K04675; EC 2.7.11.30]
  SMAD1 (101380542): mothers against decapentaplegic homolog 1 [K04676]
  SMAD6 (101366934): mothers against decapentaplegic homolog 6 [K04677]
  SMURF2 (101368439): E3 ubiquitin-protein ligase SMURF2 [K04678; EC 2.3.2.26]
  SMURF1 (101384945): E3 ubiquitin-protein ligase SMURF1 [K04678; EC 2.3.2.26]
  ZFYVE16 (101379924): MAD, mothers against decapentaplegic interacting protein [K04679]
  ZFYVE9 (101386970): MAD, mothers against decapentaplegic interacting protein [K04679]
  ID1 (101379674): DNA-binding protein inhibitor ID-1 [K04680]
  RBL1 (101366829): retinoblastoma-like protein 1 [K04681]
  E2F4 (101366428): transcription factor E2F4 [K04682]
  E2F5 (101372133): transcription factor E2F5 isoform X1 [K04682]
  TFDP1 (101369073): transcription factor Dp-1 [K04683]
  SP1 (101367562): transcription factor Sp1 isoform X1 [K04684]
  PITX2 (101374027): pituitary homeobox 2 isoform X1 [K04686]
  IFNG (101382125): interferon gamma [K04687]
  RPS6KB1 (101365998): ribosomal protein S6 kinase beta-1 isoform X1 [K04688; EC 2.7.11.1]
  RPS6KB2 (101381996): ribosomal protein S6 kinase beta-2 isoform X2 [K04688; EC 2.7.11.1]
  HDAC2 (101365273): histone deacetylase 2 isoform X1 [K06067; EC 3.5.1.98]
  HDAC1 (101384069): histone deacetylase 1 isoform X1 [K06067; EC 3.5.1.98]
  TFRC (101370739): transferrin receptor protein 1 [K06503]
  NEO1 (101382310): neogenin isoform X1 [K06766]
  FBN1 (101375148): fibrillin 1 [K06825]
  RGMB (101374230): RGM domain family member B [K06847]
  FMOD (101376269): fibromodulin [K08121]
  BAMBI (101376136): BMP and activin membrane-bound inhibitor [K10162]
  SIN3A (101376835): paired amphipathic helix protein Sin3a [K11644]
  TGFB1 (101385166): transforming growth factor beta-1 [K13375]
  TGFB2 (101380860): transforming growth factor beta-2 isoform X1 [K13376]
  TGFB3 (101364584): transforming growth factor beta-3 [K13377]
  ACVR1B (101376142): activin receptor type-1B isoform X1 [K13567; EC 2.7.11.30]
  ACVR1C (101362502): activin receptor type-1C isoform X1 [K13568; EC 2.7.11.30]
  BMPR1B (101373181): bone morphogenetic protein receptor type-1B isoform X1 [K13578; EC 2.7.11.30]
  ACVR2B (101362273): activin receptor type-2B [K13596; EC 2.7.11.30]
  101380043: inhibitor of carbonic anhydrase-like [K14736]
  101380342: serotransferrin isoform X1 [K14736]
  BMP6 (101367080): bone morphogenetic protein 6 [K16620]
  BMP7 (101376027): bone morphogenetic protein 7 [K16621]
  101366019: bone morphogenetic protein 8 [K16622]
  BMP8A (105757543): bone morphogenetic protein 8A [K16622]
  SMAD5 (101384630): mothers against decapentaplegic homolog 5 [K16790]
  SMAD9 (101370410): mothers against decapentaplegic homolog 9 [K16791]
  THBS1 (101376329): thrombospondin-1 isoform X1 [K16857]
  ID2 (101380684): DNA-binding protein inhibitor ID-2 [K17693]
  ID3 (101368006): DNA-binding protein inhibitor ID-3 [K17694]
  ID4 (101379240): DNA-binding protein inhibitor ID-4 [K17695]
  SKIL (101364740): Ski-like protein [K18499]
  TGIF1 (101376274): homeobox protein TGIF1 isoform X2 [K19383]
  LEMD3 (101386465): inner nuclear membrane protein Man1 [K19410]
  TGIF2 (105757062): homeobox protein TGIF2 [K19553]
  NBL1 (101373043): neuroblastoma suppressor of tumorigenicity 1 [K19558]
  LTBP1 (101372092): latent transforming growth factor beta binding protein 1 [K19559]
  SMAD7 (101386707): mothers against decapentaplegic homolog 7 [K19631]
  GDF6 (101377558): growth/differentiation factor 6 [K20012]
  GDF7 (101377515): growth/differentiation factor 7 [K20013]
  BMP2 (101367237): bone morphogenetic protein 2 [K21283]
  INHBB (101378758): inhibin beta B chain [K22687]
  INHBC (101378560): inhibin beta C chain [K22688]
  INHBE (101379140): inhibin beta E chain [K22689]
  RGMA (101376543): repulsive guidance molecule A [K23096]
  HJV (101376318): hemojuvelin [K23100]
  HAMP (105758406): hepcidin [K23106]
  GREM1 (101381879): gremlin [K23318]
  GREM2 (101383935): gremlin [K23318]
  THSD4 (101380294): thrombospondin type-1 domain-containing protein 4 [K23377]
  SMAD3 (101367515): mothers against decapentaplegic homolog 3 [K23605]
  TFR2 (101378048): transferrin receptor protein 2 [K23910]
  IGSF1 (101385083): immunoglobulin superfamily member 1 [K26168]
  EMP3 (101379983): epithelial membrane protein 3 [K26257]
  LRRC32 (101362962): transforming growth factor beta activator LRRC32 [K26316]
  NRROS (101366999): transforming growth factor beta activator LRRC33 [K26317]
  SKI (101369640): Ski oncogene [K26503]
  HFE (101364022): hereditary hemochromatosis protein [K26535]
  TMEM53 (101362325): transmembrane protein 53 [K28359]
